Organism: Lotus japonicus
Source: MapMan bin assignment (PLAZA 5.0)

Genes assigned to this bin (1):
- Lj5g0021887

MapMan bin: RNA processing > organelle machinery > post-transcriptional gene expression regulation > plastidial transcript stability factor (HCF152)
Identifier: 16.11.5.4
Parent bin: RNA processing > organelle machinery > post-transcriptional gene expression regulation
